MapMan bin: Photosynthesis > CAM/C4 photosynthesis > phosphoenolpyruvate (PEP) carboxylase activity > PEP carboxylase regulatory kinase (PPCK)
Species: Trifolium pratense
Database: MapMan bin assignment (PLAZA 5.0)
Identifier: 1.4.1.2
Parent bin: Photosynthesis > CAM/C4 photosynthesis > phosphoenolpyruvate (PEP) carboxylase activity

Genes assigned to this bin (1):
- TPR.G22323
